A KEGG organism pathway
Organism: Mastomys coucha (southern multimammate mouse) (Eukaryotes > Animals > Mammals > Rodents)
Projected from a reference pathway through KEGG orthologs, so not all of it need apply to this organism.

Reactions
* Riboflavin => FMN. ATP + Riboflavin <=> ADP + FMN (R00549, EC 2.7.1.26). Catalysed by riboflavin kinase: Rfk (116101427).
* FMN => FAD. ATP + FMN <=> Diphosphate + FAD (R00161, EC 2.7.7.2). Catalysed by FAD synthetase: Flad1 (116093173).
* FMN => Riboflavin. FMN + H2O <=> Riboflavin + Orthophosphate (R00548, EC 3.1.3.2). Catalysed by tartrate-resistant acid phosphatase type 5: Acp5 (116073359); low molecular weight phosphotyrosine protein phosphatase: Acp1 (116079728), 116084220; lysosomal acid phosphatase: Acp2 (116090463).
* Riboflavin => Reduced riboflavin. Reduced riboflavin + NADP+ <=> Riboflavin + NADPH + H+ (R05707, EC 1.5.1.30). Catalysed by biliverdin reductase / flavin reductase: Blvrb (116101881).
* FAD => FMN. FAD + H2O <=> AMP + FMN (R00160, EC 3.6.1.9). Catalysed by ectonucleotide pyrophosphatase/phosphodiesterase family member 1/3: Enpp3 (116097849), Enpp1 (116097928).
* FAD => FADH2. FAD + NADPH + H+ <=> FADH2 + NADP+ (R09520, EC 1.5.1.30). Catalysed by biliverdin reductase / flavin reductase: Blvrb.

Name of this pathway: Riboflavin metabolism - Mastomys coucha (southern multimammate mouse)
KEGG pathway mcoc00740
Class: Metabolism > Metabolism of cofactors and vitamins
